# Nitrogen metabolism - Mycolicibacterium insubricum
KEGG pathway mij00910
Organism: Mycolicibacterium insubricum (Prokaryotes > Bacteria > Actinomycetota > Mycolicibacterium)
Projected from a reference pathway through KEGG orthologs, so not all of it need apply to this organism.
Class: Metabolism > Energy metabolism

The biological process of the nitrogen cycle is a complex interplay among different microorganisms catalyzing different reactions, where nitrogen is found in various oxidation states ranging from +5 in nitrate to -3 in ammonia. The core nitrogen cycle involves four reduction pathways and two oxidation pathways. Nitrogen fixation is the process of reducing atmospheric molecular nitrogen to ammonia, a biologically useful reduced form incorporated into amino acids and other vital compounds. The ability of fixing atmospheric nitrogen by the nitrogenase enzyme complex is present in restricted prokaryotes (diazotrophs). The other reduction pathways are assimilatory nitrate reduction and dissimilatory nitrate reduction both for conversion to ammonia, and denitrification. Denitrification is a respiration in which nitrate or nitrite is reduced as a terminal electron acceptor under low oxygen or anoxic conditions, producing gaseous nitrogen compounds (N2, NO and N2O) to the atmosphere. The two oxidation pathways are nitrification and anaerobic ammonium oxidation (anammox). Nitrification is the oxidation of ammonia (NH3) with oxygen into nitrite followed by the oxidation of nitrite into nitrate. The first step is performed by ammonia-oxidizing microorganisms (e.g., Nitrosomonas and Nitrosococcus) and the second step by nitrite-oxidizing microorganisms (e.g., Nitrobacter). Anammox is a biochemical process of oxidizing ammonium (NH4+) into dinitrogen gas (N2) using nitrite as an electron acceptor. It occurs in the anammoxosome, a membrane bound compartment inside the cytoplasm, of anammox bacteria (e.g., Planctomycetes).

Reactions
Nitrite => Nitric oxide. Nitric oxide + H2O + Ferricytochrome c <=> Nitrite + Ferrocytochrome c + H+ (R00783, EC 1.7.2.1). Catalysed by nitrite reductase (NO-forming): MINS_26750.
Nitrite => Nitric oxide. Nitric oxide + H2O + Oxidized azurin <=> Nitrite + Reduced azurin + H+ (R00785, EC 1.7.2.1). Catalysed by nitrite reductase (NO-forming): MINS_26750.
Nitric oxide => Nitrous oxide. 2 Nitric oxide + 2 Ferrocytochrome c + 2 H+ <=> Nitrous oxide + 2 Ferricytochrome c + H2O (R00294, EC 1.7.2.5). Catalysed by nitric oxide reductase subunit B: MINS_37630.
Nitrite => Ammonia. Ammonia + 3 NAD+ + 2 H2O <=> Nitrite + 3 NADH + 3 H+ (R00787, EC 1.7.1.15). Catalysed by nitrite reductase (NADH) large subunit: nirB (MINS_08110); nitrite reductase (NADH) small subunit: MINS_08100.
Ammonia => L-Glutamine. ATP + L-Glutamate + Ammonia <=> ADP + Orthophosphate + L-Glutamine (R00253, EC 6.3.1.2). Catalysed by glutamine synthetase: glnA_1 (MINS_31950), glnA_2 (MINS_32020).
L-Glutamate <=> Ammonia. L-Glutamate + NAD+ + H2O <=> 2-Oxoglutarate + Ammonia + NADH + H+ (R00243, EC 1.4.1.2). Catalysed by glutamate dehydrogenase: gdh (MINS_34040).
L-Glutamate <=> Ammonia. L-Glutamate + NADP+ + H2O <=> 2-Oxoglutarate + Ammonia + NADPH + H+ (R00248, EC 1.4.1.13, 1.4.1.4). Catalysed by glutamate dehydrogenase (NADP+): MINS_39440; glutamate synthase (NADPH) large chain: MINS_29740; glutamate synthase (NADPH) small chain: gltD (MINS_29730).
L-Glutamine => L-Glutamate. 2 L-Glutamate + NADP+ <=> L-Glutamine + 2-Oxoglutarate + NADPH + H+ (R00114, EC 1.4.1.13). Catalysed by glutamate synthase (NADPH) large chain: MINS_29740; glutamate synthase (NADPH) small chain: gltD.
CO2 => HCO3-. HCO3- + H+ <=> CO2 + H2O (R10092, EC 4.2.1.1). Catalysed by carbonic anhydrase: mtcA2 (MINS_00970), MINS_17830, MINS_21840.
2-Nitropropane => Nitrite. Ethylnitronate + Oxygen + Reduced FMN <=> Acetaldehyde + Nitrite + FMN + H2O (R00025, EC 1.13.12.16). Catalysed by nitronate monooxygenase: MINS_14070, MINS_15370.

Other genes on the map
narK3 (MINS_08070): MFS transporter [K02575]
